One subsystem of EMBL GEMs Agromyces subbeticus DSM 16689, a genome-scale metabolic model of Agromyces subbeticus DSM 16689: 3 reactions and 2 genes.
The model file names no subsystems; reactions are grouped by the subsystem or pathway that their identifiers have in BiGG, VMH, KEGG or MetaCyc, so a group may be only a fragment of its pathway.

- NAD+ + R Acetoin -> H+ + NADH + Diacetyl in the cytosol. Acetoin dehydrogenase (EC 1.1.1.303), encoded by WP_022893520.1.
- NADP+ + R Acetoin -> H+ + NADPH + Diacetyl in the cytosol. Acetoin dehydrogenase, encoded by WP_022893520.1.
- CO2 + H2O <-> H+ + Bicarbonate in the cytosol. HCO3 equilibration reaction (EC 4.2.1.1), encoded by WP_084512573.1 (can also be spontaneous).

Subsystem: Butanoate metabolism